# Cobalamin transport and metabolism - Antennarius striatus (striated frogfish)
KEGG pathway astr04980
Organism: Antennarius striatus (striated frogfish) (Eukaryotes > Animals > Fishes > other Teleostei)
Projected from a reference pathway through KEGG orthologs, so not all of it need apply to this organism.
Class: Organismal Systems > Digestive system

Interactions and regulation (reference wiring, genes placed by orthology):
- Key: -> activation, -| inhibition, => induced expression, =| repressed expression, --- binding, -+- dissociation, ..> indirect effect, -/- lost interaction, ... state change.
- znf143b --- hcfc1a/hcfc1b
- znf143b is linked to thap11 (relation type not given)
- hcfc1a/hcfc1b => mmachc
- mmab -> Cob(II)alamin (binding/association)
- Cobamide coenzyme -> mmut
- Cobamide coenzyme --- mmaa
- mmaa --- mmut
- tcn2 --- Cyanocobalamin/Methylcobalamin/Cobamide coenzyme
- tcn2 -+- Cyanocobalamin/Methylcobalamin/Cobamide coenzyme
- Hydroxocobalamin/Cyanocobalamin/Methylcobalamin -> mmachc (binding/association)
- Cob(II)alamin --- mmadhca/mmadhcb
- Cob(II)alamin -> mmadhca/mmadhcb (binding/association)
- mmadhca/mmadhcb ... Cob(II)alamin
- [Methionine synthase]-cob(II)alamin -> mtrr (binding/association)

Genes:
- mtr (137588759): (RefSeq) methionine synthase isoform X1 [K00548; EC 2.1.1.13]
- mtrr (137614198): (RefSeq) methionine synthase reductase isoform X1 [K00597; EC 1.16.1.8]
- mmab (137592633): (RefSeq) corrinoid adenosyltransferase MMAB [K00798; EC 2.5.1.17]
- mmut (137613209): (RefSeq) methylmalonyl-CoA mutase, mitochondrial [K01847; EC 5.4.99.2]
- abcd4 (137613129): (RefSeq) lysosomal cobalamin transporter ABCD4 isoform X1 [K05678; EC 7.6.2.8]
- mmaa (137600524): GTPase [K07588; EC 3.6.5.-]
- prdx2 (137599641): (RefSeq) peroxiredoxin-2 [K13279; EC 1.11.1.24]
- 137611918: peroxiredoxin-1 [K13279; EC 1.11.1.24]
- lmbrd1 (137604186): LMBR1 domain-containing protein 1 [K14617]
- mmachc (137598455): (RefSeq) cyanocobalamin reductase / alkylcobalamin dealkylase isoform X1 [K14618; EC 1.16.1.6, 2.5.1.151]
- tcn2 (137592875): transcobalamin-2 [K14619]
- hcfc1a (137595674): host cell factor 1 [K14966]
- hcfc1b (137613769): host cell factor 1 [K14966]
- znf143b (137593594): zinc finger protein 143/76 [K20828]
- thap11 (137595170): THAP domain-containing protein 11 [K23211]
- mmadhca (137591350): cobalamin trafficking protein CblD [K26006]
- mmadhcb (137593208): cobalamin trafficking protein CblD [K26006]
